Organism: Clostridium argentinense CDC 2741. Proteins placed by automatic annotation (unreviewed entries).

Sub-pathway: L-ornithine and urea from L-arginine
Step 1 of 1: arginase (EC 3.5.3.1). Genes: rocF (U732_3885, A0A0C1U8K2)
  L-arginine + H2O = urea + L-ornithine [RHEA:20569]

Pathway: urea cycle (nitrogen metabolism) in Clostridium argentinense CDC 2741.
